Lipid IV(A) biosynthesis in Psychrobacter urativorans

Class: Glycolipid biosynthesis. Proteins placed by automatic annotation (unreviewed entries).

Sub-pathway: lipid IV(A) from (3R)-3-hydroxytetradecanoyl-[acyl-carrier-protein] and UDP-N-acetyl-alpha-D-glucosamine
Step 1 of 6: acyl-[acyl-carrier-protein]--UDP-N-acetylglucosamine O-acyltransferase (EC 2.3.1.129). Genes: lpxA (AOC03_10680, A0A0M3V9D4)
  a (3R)-hydroxyacyl-[ACP] + UDP-N-acetyl-alpha-D-glucosamine = a UDP-3-O-[(3R)-3-hydroxyacyl]-N-acetyl-alpha-D-glucosamine + holo-[ACP] [RHEA:67812]
Step 2 of 6: UDP-3-O-acyl-N-acetylglucosamine deacetylase (EC 3.5.1.108). Genes: lpxC (AOC03_04215, A0A0M4TEB4)
  a UDP-3-O-[(3R)-3-hydroxyacyl]-N-acetyl-alpha-D-glucosamine + H2O = a UDP-3-O-[(3R)-3-hydroxyacyl]-alpha-D-glucosamine + acetate [RHEA:67816]
Step 4 of 6: UDP-2,3-diacylglucosamine diphosphatase (EC 3.6.1.54). Genes: lpxH (AOC03_02945, A0A0M4U3R8)
  UDP-2-N,3-O-bis[(3R)-3-hydroxytetradecanoyl]-alpha-D-glucosamine + H2O = 2-N,3-O-bis[(3R)-3-hydroxytetradecanoyl]-alpha-D-glucosaminyl 1-phosphate + UMP + 2 H(+) [RHEA:25213]
Step 6 of 6: tetraacyldisaccharide 4'-kinase (EC 2.7.1.130). Genes: lpxK (AOC03_11245, A0A0M3V9F3)
  a lipid A disaccharide + ATP = a lipid IVA + ADP + H(+) [RHEA:67840]
